One subsystem of EMBL GEMs Brevibacterium linens BS258, a genome-scale metabolic model of Brevibacterium linens BS258: 4 reactions and 7 genes.
The model file names no subsystems; reactions are grouped by the subsystem or pathway that their identifiers have in BiGG, VMH, KEGG or MetaCyc, so a group may be only a fragment of its pathway.

- L-Glutamine + H2O → L-Glutamate + Ammonium in the cytosol. Glutaminase (EC 6.3.5.5), encoded by WP_062862033.1 or WP_064485796.1.
- L-Glutamate + H2O + NAD+ → 2-Oxoglutarate + H+ + NADH + Ammonium in the cytosol. Glutamate dehydrogenase  NAD (EC 1.4.1.4), encoded by WP_062861432.1 or WP_062861952.1.
- L-Glutamate + H2O + NADP+ ⇌ 2-Oxoglutarate + H+ + NADPH + Ammonium in the cytosol. Glutamate dehydrogenase (NADP) (EC 1.4.1.4), encoded by WP_039207101.1.
- 2-Oxoglutarate + L-Glutamine + H+ + NADPH → 2 L-Glutamate + NADP+ in the cytosol. Glutamate synthase (NADPH) (EC 1.4.1.13), encoded by WP_062861711.1 and WP_062861712.1.

Subsystem: Glutamate metabolism